# Nonribosomal peptide structures - Streptococcus intermedius JTH08
KEGG pathway sie01054
Organism: Streptococcus intermedius JTH08 (Prokaryotes > Bacteria > Bacilli > Streptococcus)
The steps and any description are KEGG's general ones. This genome's genes are matched to them by orthology.
Class: Metabolism > Metabolism of terpenoids and polyketides

Genes:
SCIM_0039: amino acid recemase homolog [K01779; EC 5.1.1.13]
